# Aldosterone-regulated sodium reabsorption - Mirounga angustirostris (Northern elephant seal)
KEGG pathway mano04960
Organism: Mirounga angustirostris (Northern elephant seal) (Eukaryotes > Animals > Mammals > Carnivora)
Genes are placed on KEGG's reference pathway by orthology. The organism may not use every step.
Only part of this genome's gene assignments is listed here.
Class: Organismal Systems > Excretory system

[Interactions and regulation (reference wiring, genes placed by orthology)]
  Key: -> activation, -| inhibition, => induced expression, =| repressed expression, --- binding, -+- dissociation, ..> indirect effect, -/- lost interaction, ... state change.
  Cortisol -> NR3C2
  NR3C2 => SCNN1A; SGK1; KRAS; ATP1B1 group (ATP1B1, ATP1B4, ATP1B2, ATP1B3, FXYD2, 123862407 [ATP1B])
  SGK1 -> KCNJ1
  SGK1 -| NEDD4L (phosphorylation)
  NEDD4L ubiquitinates SCNN1A
  KRAS -> PIK3R2 group (PIK3R2, PIK3R1, PIK3R3, PIK3CD, PIK3CA, PIK3CB) (indirect effect)
  PIK3R2 group -> Phosphatidylinositol-3,4,5-trisphosphate
  Aldosterone -> NR3C2
  SFN --- NEDD4L
  INS -> INSR
  INSR -> IRS1
  IRS1 -> PIK3R2 group
  IGF1 -> INSR

[Genes]
  PIK3CD (123860097): phosphatidylinositol-4,5-bisphosphate 3-kinase catalytic subunit alpha/beta/delta [K00922; EC 2.7.1.153]
  PIK3CA (123863609): phosphatidylinositol-4,5-bisphosphate 3-kinase catalytic subunit alpha/beta/delta [K00922; EC 2.7.1.153]
  PIK3CB (123863778): phosphatidylinositol-4,5-bisphosphate 3-kinase catalytic subunit alpha/beta/delta [K00922; EC 2.7.1.153]
  FXYD2 (123857773): sodium/potassium-transporting ATPase subunit gamma (FXYD domain-containing ion transport regulator 2) [K01538]
  ATP1B1 (123846263): sodium/potassium-transporting ATPase subunit beta [K01540]
  ATP1B4 (123849301): sodium/potassium-transporting ATPase subunit beta [K01540]
  ATP1B2 (123853602): sodium/potassium-transporting ATPase subunit beta [K01540]
  123862407: sodium/potassium-transporting ATPase subunit beta [K01540]
  ATP1B3 (123863760): sodium/potassium-transporting ATPase subunit beta [K01540]
  PIK3R2 (123833933): phosphoinositide-3-kinase regulatory subunit alpha/beta/delta [K02649]
  PIK3R1 (123858722): phosphoinositide-3-kinase regulatory subunit alpha/beta/delta [K02649]
  PIK3R3 (123859654): phosphoinositide-3-kinase regulatory subunit alpha/beta/delta [K02649]
  123853847: classical protein kinase C alpha type [K02677; EC 2.7.11.13]
  MAPK3 (123844599): mitogen-activated protein kinase 1/3 [K04371; EC 2.7.11.24]
  MAPK1 (123852845): mitogen-activated protein kinase 1/3 [K04371; EC 2.7.11.24]
  INS (123856329): insulin [K04526]
  INSR (123863073): insulin receptor [K04527; EC 2.7.10.1]
  SCNN1A (123844035): amiloride-sensitive sodium channel subunit alpha [K04824]
  KCNJ1 (123856723): potassium inwardly-rectifying channel subfamily J member 1 [K04995]
  IGF1 (123843366): insulin-like growth factor 1 [K05459]
  SFN (123859913): stratifin [K06644]
  KRAS (123840607): GTPase KRas [K07827]
  NR3C2 (123848180): mineralocorticoid receptor [K08555]
  SGK1 (123836633): serum/glucocorticoid-regulated kinase 1 [K13302; EC 2.7.11.1]
  NEDD4L (123852560): E3 ubiquitin-protein ligase NEDD4-like [K13305; EC 2.3.2.26]
  NHERF2 (123844357): sodium/hydrogen exchange regulatory cofactor NHE-RF2 [K13358]
  IRS1 (123838785): insulin receptor substrate 1 [K16172]
  PRKCB (123844559): classical protein kinase C beta type [K19662; EC 2.7.11.13]
  PRKCG (123855104): classical protein kinase C gamma type [K19663; EC 2.7.11.13]
